Lipid metabolism > lipid trafficking > endoplasmic reticulum-plastid lipid transfer > TGD lipid importer complex
Coffea canephora, MapMan bin assignment (PLAZA 5.0)

Identifier: 5.8.2.2
Parent bin: Lipid metabolism > lipid trafficking > endoplasmic reticulum-plastid lipid transfer
Child terms with annotated genes: Lipid metabolism > lipid trafficking > endoplasmic reticulum-plastid lipid transfer > TGD lipid importer complex > permease component TGD1 (1); Lipid metabolism > lipid trafficking > endoplasmic reticulum-plastid lipid transfer > TGD lipid importer complex > substrate binding component TGD2 (1); Lipid metabolism > lipid trafficking > endoplasmic reticulum-plastid lipid transfer > TGD lipid importer complex > ATPase component TGD3 (1)

Lipid metabolism > lipid trafficking > endoplasmic reticulum-plastid lipid transfer > TGD lipid importer complex > permease component TGD1 (1):
Cc11_g03530

Lipid metabolism > lipid trafficking > endoplasmic reticulum-plastid lipid transfer > TGD lipid importer complex > substrate binding component TGD2 (1):
- Cc09_g04780

Lipid metabolism > lipid trafficking > endoplasmic reticulum-plastid lipid transfer > TGD lipid importer complex > ATPase component TGD3 (1):
Cc09_g03440
